# Protein biosynthesis > translation initiation > Pre-Initiation Complex (PIC) module > eIF3 mRNA-to-PIC binding complex > component eIF3b

Organism: Calamus simplicifolius
Source: MapMan bin assignment (PLAZA 5.0)

Genes assigned to this bin (1):
- CALSI_Maker00024842

Identifier: 17.4.1.3.2
Parent bin: Protein biosynthesis > translation initiation > Pre-Initiation Complex (PIC) module > eIF3 mRNA-to-PIC binding complex
